Organism: Gossypium lobatum. Proteins placed by automatic annotation (unreviewed entries).

Sub-pathway: UMP from uridine
Step 1 of 1: uridine/cytidine kinase (EC 2.7.1.48). Genes: Golob_021255 (A0A7J8LD44), Golob_012218 (A0A7J8MSA6)
  uridine + ATP = UMP + ADP + H(+) [RHEA:16825]
  cytidine + ATP = CMP + ADP + H(+) [RHEA:24674]

Not placed at a step:
Other members. Genes: Golob_020531 (A0A7J8LAN6), Golob_003724 (A0A7J8MZF1), Golob_001063 (A0A7J8NA79)

Pathway: UMP biosynthesis via salvage pathway (pyrimidine metabolism) in Gossypium lobatum.
